Thiamine diphosphate biosynthesis in Microbacterium rhizomatis

Class: Cofactor biosynthesis. Proteins placed by automatic annotation (unreviewed entries).

Sub-pathway: thiamine diphosphate from thiamine phosphate
Step 1 of 1: thiamine-phosphate kinase (EC 2.7.4.16). Genes: thiL (F6B43_03915, A0A5J5J7N0)
  thiamine phosphate + ATP = thiamine diphosphate + ADP [RHEA:15913]
